Organism: Pseudoxanthomonas broegbernensis. Proteins placed by automatic annotation (unreviewed entries).

Sub-pathway: GDP-alpha-D-mannose from alpha-D-mannose 1-phosphate (GTP route)
Step 1 of 1: mannose-1-phosphate guanylyltransferase (EC 2.7.7.13). Genes: B1992_14190 (A0A7V8GK84)
  alpha-D-mannose 1-phosphate + GTP + H(+) = GDP-alpha-D-mannose + diphosphate [RHEA:15229]

Pathway: GDP-alpha-D-mannose biosynthesis (nucleotide-sugar biosynthesis) in Pseudoxanthomonas broegbernensis.
